# Amino acid metabolism > degradation > branched-chain amino acid > acyl-CoA dehydrogenase oxidation > ETF electron transfer flavoprotein heterodimer > subunit alpha

Organism: Tarenaya hassleriana
Source: MapMan bin assignment (PLAZA 5.0)

Genes assigned to this bin (1):
- THA.LOC104817880

Identifier: 4.2.7.8.1.1
Parent bin: Amino acid metabolism > degradation > branched-chain amino acid > acyl-CoA dehydrogenase oxidation > ETF electron transfer flavoprotein heterodimer
